Oxidoreductases: acting on the CH-CH group of donors (EC 1.3) in the metabolic network seed_Opt158879_1 of Staphylococcus aureus (strain N315)

- 4-methyl-trans-hex-2-enoyl-ACP:NAD+ oxidoreductase (A-specific) (rxn05433): NADH + 4-methyl-trans-hex-2-enoyl-ACP => NAD(+) + 4-methyl-hexanoyl-ACP [cytoplasm]. Genes: peg.893. EC 1.3.1.0
- 6-methyl-trans-oct-2-enoyl-ACP:NAD+ oxidoreductase (A-specific) (rxn05434): NADH + 6-methyl-trans-oct-2-enoyl-ACP => NAD(+) + 6-methyl-octanoyl-ACP [cytoplasm]. Genes: peg.893. EC 1.3.1.0
- 8-methyl-trans-dec-2-enoyl-ACP:NAD+ oxidoreductase (A-specific) (rxn05435): NADH + 8-methyl-trans-dec-2-enoyl-ACP => NAD(+) + 8-methyl-decanoyl-ACP [cytoplasm]. Genes: peg.893. EC 1.3.1.0
- 10-methyl-trans-dodec-2-enoyl-ACP:NAD+ oxidoreductase (A-specific) (rxn05436): NADH + 10-methyl-trans-dodec-2-enoyl-ACP => NAD(+) + 10-methyl-dodecanoyl-ACP [cytoplasm]. Genes: peg.893. EC 1.3.1.0
- 12-methyl-trans-tetra-dec-2-enoyl-ACP:NAD+ oxidoreductase (A-specific) (rxn05437): NADH + 12-methyl-trans-tetra-dec-2-enoyl-ACP => NAD(+) + 12-methyl-tetra-decanoyl-ACP [cytoplasm]. Genes: peg.893. EC 1.3.1.0
- 14-methyl-trans-hexa-dec-2-enoyl-ACP:NAD+ oxidoreductase (A-specific) (rxn05438): NADH + 14-methyl-trans-hexa-dec-2-enoyl-ACP => NAD(+) + 14-methyl-hexa-decanoyl-ACP [cytoplasm]. Genes: peg.893. EC 1.3.1.0
- 5-methyl-trans-hex-2-enoyl-ACP:NAD+ oxidoreductase (A-specific) (rxn05439): NADH + 5-methyl-trans-hex-2-enoyl-ACP => NAD(+) + 5-methyl-hexanoyl-ACP [cytoplasm]. Genes: peg.893. EC 1.3.1.0
- 7-methyl-trans-oct-2-enoyl-ACP:NAD+ oxidoreductase (A-specific) (rxn05440): NADH + 7-methyl-trans-oct-2-enoyl-ACP => NAD(+) + 7-methyl-octanoyl-ACP [cytoplasm]. Genes: peg.893. EC 1.3.1.0
- 9-methyl-trans-dec-2-enoyl-ACP:NAD+ oxidoreductase (A-specific) (rxn05441): NADH + 9-methyl-trans-dec-2-enoyl-ACP => NAD(+) + 9-methyl-decanoyl-ACP [cytoplasm]. Genes: peg.893. EC 1.3.1.0
- 11-methyl-trans-dodec-2-enoyl-ACP:NAD+ oxidoreductase (A-specific) (rxn05442): NADH + 11-methyl-trans-dodec-2-enoyl-ACP => NAD(+) + 11-methyl-dodecanoyl-ACP [cytoplasm]. Genes: peg.893. EC 1.3.1.0
- 13-methyl-trans-tetra-dec-2-enoyl-ACP:NAD+ oxidoreductase (A-specific) (rxn05443): NADH + 13-methyl-trans-tetra-dec-2-enoyl-ACP => NAD(+) + 13-methyl-tetra-decanoyl-ACP [cytoplasm]. Genes: peg.893. EC 1.3.1.0
- 15-methyl-trans-hexa-dec-2-enoyl-ACP:NAD+ oxidoreductase (A-specific) (rxn05444): NADH + 15-methyl-trans-hexa-dec-2-enoyl-ACP => NAD(+) + 15-methyl-hexa-decanoyl-ACP [cytoplasm]. Genes: peg.893. EC 1.3.1.0
- 4-methyl-trans-pent-2-enoyl-ACP:NAD+ oxidoreductase (A-specific) (rxn05445): NADH + 4-methyl-trans-pent-2-enoyl-ACP => NAD(+) + 4-methyl-pentanoyl-ACP [cytoplasm]. Genes: peg.893. EC 1.3.1.0
- 6-methyl-trans-hept-2-enoyl-ACP:NAD+ oxidoreductase (A-specific) (rxn05446): NADH + 6-methyl-trans-hept-2-enoyl-ACP => NAD(+) + 6-methyl-heptanoyl-ACP [cytoplasm]. Genes: peg.893. EC 1.3.1.0
- 8-methyl-trans-non-2-enoyl-ACP:NAD+ oxidoreductase (A-specific) (rxn05447): NADH + 8-methyl-trans-non-2-enoyl-ACP => NAD(+) + 8-methyl-nonanoyl-ACP [cytoplasm]. Genes: peg.893. EC 1.3.1.0
- 10-methyl-trans-undec-2-enoyl-ACP:NAD+ oxidoreductase (A-specific) (rxn05448): NADH + 10-methyl-trans-undec-2-enoyl-ACP => NAD(+) + 10-methyl-undecanoyl-ACP [cytoplasm]. Genes: peg.893. EC 1.3.1.0
- 12-methyl-trans-tridec-2-enoyl-ACP:NAD+ oxidoreductase (A-specific) (rxn05449): NADH + 12-methyl-trans-tridec-2-enoyl-ACP => NAD(+) + 12-methyl-tridecanoyl-ACP [cytoplasm]. Genes: peg.893. EC 1.3.1.0
- 14-methyl-trans-pentadec-2-enoyl-ACP:NAD+ oxidoreductase (A-specific) (rxn05450): NADH + 14-methyl-trans-pentadec-2-enoyl-ACP => NAD(+) + 14-methyl-pentadecanoyl-ACP [cytoplasm]. Genes: peg.893. EC 1.3.1.0
- trans-Octodec-2-enoyl-ACP:NAD+ oxidoreductase (A-specific) (rxn05464): NADH + trans-Octodec-2-enoyl-ACP => NAD(+) + Octodecanoyl-ACP [cytoplasm]. Genes: peg.893. EC 1.3.1.0
- 4,4'-diapophytoene:FAD oxidoreductase (rxn07468): 15-cis-4,4'-diapophytoene => all-trans-4,4'-diaponeurosporene [cytoplasm]. Genes: peg.2434. EC 1.3.8.2
- Prephenate:NAD+ oxidoreductase(decarboxylating) (rxn01268): NAD(+) + prephenate => NADH + CO2 + 3-(4-hydroxyphenyl)pyruvate [cytoplasm]. Genes: peg.1240. EC 1.3.1.12
- Prephenate:NADP+ oxidoreductase(decarboxylating) (rxn01269): NADP(+) + prephenate => NADPH + CO2 + 3-(4-hydroxyphenyl)pyruvate [cytoplasm]. Genes: peg.1240. EC 1.3.1.13
- Butyryl-[acyl-carrier protein]:malonyl-CoA C-acyltransferase(decarboxylating, oxoacyl- and enoyl-reducing) (rxn05322): NADH + trans-but-2-enoyl-[acp] => NAD(+) + Butyryl-ACP [cytoplasm]. Genes: peg.893. EC 1.3.1.9, 2.3.1.86
- Dodecanoyl-[acyl-carrier protein]:malonyl-CoA C-acyltransferase(decarboxylating, oxoacyl- and enoyl-reducing) (rxn05324): NADH + trans-Dodec-2-enoyl-[acp] => NAD(+) + Dodecanoyl-ACP [cytoplasm]. Genes: peg.893. EC 1.3.1.9, 2.3.1.86
- Hexanoyl-[acyl-carrier protein]:malonyl-CoA C-acyltransferase(decarboxylating, oxoacyl- and enoyl-reducing) (rxn05326): NADH + (2E)-Hexenoyl-[acp] => NAD(+) + Hexanoyl-ACP [cytoplasm]. Genes: peg.893. EC 1.3.1.9, 2.3.1.86
- Octanoyl-[acyl-carrier protein]:malonyl-CoA C-acyltransferase(decarboxylating, oxoacyl- and enoyl-reducing) (rxn05325): NADH + (2E)-Octenoyl-[acp] => NAD(+) + Octanoyl-ACP [cytoplasm]. Genes: peg.893. EC 1.3.1.9, 2.3.1.86
- Decanoyl-[acyl-carrier protein]:malonyl-CoA C-acyltransferase(decarboxylating, oxoacyl- and enoyl-reducing) (rxn05327): NADH + trans-Dec-2-enoyl-[acp] => NAD(+) + Decanoyl-ACP [cytoplasm]. Genes: peg.893. EC 1.3.1.9, 2.3.1.86
- Tetradecanoyl-[acyl-carrier protein]:malonyl-CoA C-acyltransferase(decarboxylating, oxoacyl- and enoyl-reducing) (rxn05323): NADH + (2E)-Tetradecenoyl-[acp] => NAD(+) + myristoyl-[acyl-carrier protein] [cytoplasm]. Genes: peg.893. EC 1.3.1.9, 2.3.1.86
- Hexadecanoyl-[acyl-carrier protein]:malonyl-CoA C-acyltransferase(decarboxylating, oxoacyl- and enoyl-reducing) (rxn05328): NADH + trans-Hexadec-2-enoyl-[acp] => NAD(+) + palmitoyl-[acyl-carrier protein] [cytoplasm]. Genes: peg.893. EC 1.3.1.9
- trans-2-hexenoyl-CoA  reductase (NAD+) (rxn10010): (2E)-hexenoyl-CoA + NADH + H(+) => hexanoyl-CoA + NAD(+) [cytoplasm]. Genes: peg.173 or peg.2160. EC 1.3.1.44
- UDP-N-acetylmuramate:NADP+ oxidoreductase (rxn02285): NADPH + H(+) + UDP-N-acetyl-3-O-(1-carboxyvinyl)-alpha-D-glucosamine => UDP-N-acetyl-alpha-D-muramate + NADP(+) [cytoplasm]. Genes: peg.709. EC 1.3.1.98
- acyl-CoA dehydrogenase (octanoyl-CoA) (rxn10011): (2E)-octenoyl-CoA + NADH + H(+) => octanoyl-CoA + NAD(+) [cytoplasm]. Genes: peg.173 or peg.2160. EC 1.3.99.3
- acyl-CoA dehydrogenase (dodecanoyl-CoA) (rxn10013): (2E)-dodecenoyl-CoA + NADH + H(+) => dodecanoyl-CoA + NAD(+) [cytoplasm]. Genes: peg.173 or peg.2160. EC 1.3.1.9
- acyl-CoA dehydrogenase (tetradecanoyl-CoA) (rxn10014): (2E)-tetradecenoyl-CoA + NADH + H(+) => tetradecanoyl-CoA + NAD(+) [cytoplasm]. Genes: peg.173 or peg.2160. EC 1.3.99.3
- acyl-CoA dehydrogenase (hexadecanoyl-CoA) (rxn05732): (2E)-hexadecenoyl-CoA + NADH + H(+) => hexadecanoyl-CoA + NAD(+) [cytoplasm]. Genes: peg.173 or peg.2160. EC 1.3.1.38
- (S)-2-methylbutanoyl-CoA:oxygen 2,3-oxidoreductase (rxn02268): 2 (2S)-2-methylbutanoyl-CoA + O2 => 2 (2E)-2-methylbut-2-enoyl-CoA + 2 H2O [cytoplasm]. Genes: peg.173 or peg.2160. EC 1.3.99.2
- Succinate:(acceptor) oxidoreductase (rxn00288): FADH2 + 2 H(+) + fumarate <=> FAD + succinate [cytoplasm]. Genes: peg.1026 and peg.1027 and peg.1028. EC 1.3.5.1
- protoporphyrinogen-IX:oxygen oxidoreductase (rxn02304): 2 Protoporphyrin + 6 H2O <=> 2 protoporphyrinogen IX + 3 O2 [cytoplasm]. Genes: peg.1701. EC 1.3.3.4
- S-Adenosyl-L-methionine:uroporphyrin-III C-methyltransferase (rxn02774): NADH + H(+) + sirohydrochlorin <=> NAD(+) + Precorrin 2 [cytoplasm]. Genes: peg.2271 or peg.2499. EC 1.3.1.76
- Butanoyl-CoA:(acceptor) 2,3-oxidoreductase (rxn00868): NADH + (2E)-butenoyl-CoA + H(+) => butanoyl-CoA + NAD(+) [cytoplasm]. Genes: peg.173 or peg.2160. EC 1.3.1.44, 1.3.1.9
- (S)-dihydroorotate:quinone oxidoreductase (rxn08335): ubiquinone-8 + (S)-dihydroorotate => ubiquinol-8 + orotate [cytoplasm]. Genes: peg.2462. EC 1.3.5.2
- fumarate reductase complex (i.e. FRD, involved in anaerobic respiration, repressed in aerobic respiration) (rxn09272): ubiquinol-8 + fumarate <=> ubiquinone-8 + succinate [cytoplasm]. Genes: peg.1026 and peg.1027 and peg.1028. EC 1.3.5.1
- dihydroorotic acid (menaquinone-8) (rxn08336): (S)-dihydroorotate + menaquinone-8 => menaquinol-8 + orotate [cytoplasm]. Genes: peg.2462. EC 1.3.3.1
- fumarate reductase (rxn08527): menaquinol-8 + fumarate <=> menaquinone-8 + succinate [cytoplasm]. Genes: peg.1026 and peg.1027 and peg.1028. EC 1.3.99.1
- Coproporphyrinogen:oxygen oxidoreductase(decarboxylating) (rxn02303): 2 CO2 + protoporphyrinogen IX + 2 H2O <=> 2 H(+) + O2 + coproporphyrinogen III [cytoplasm]. EC 1.3.3.3
- (S)-dihydroorotate:fumarate oxidoreductase (rxn01360): (S)-dihydroorotate + O2 => orotate + H2O2 [cytoplasm]. Genes: peg.2462. EC 1.3.98.1
- fumarate reductase (rxn08528): 2-demethylmenaquinone-8 + succinate <=> 2-demethylmenaquinol-8 + fumarate [cytoplasm]. Genes: peg.1026 and peg.1027 and peg.1028. EC 1.3.99.1
